Pathway: One carbon pool by folate - Vibrio europaeus
KEGG pathway veu00670
Organism: Vibrio europaeus (Prokaryotes > Bacteria > other Gammaproteobacteria > Vibrio)
Projected from a reference pathway through KEGG orthologs, so not all of it need apply to this organism.
Class: Metabolism > Metabolism of cofactors and vitamins

C1-unit interconversion, prokaryotes (module M00140, complete in this genome):
Step 1: Tetrahydrofolate <=> 5,10-Methylenetetrahydrofolate. 5,10-Methylenetetrahydrofolate + Glycine + H2O <=> Tetrahydrofolate + L-Serine (R00945, EC 2.1.2.1). Catalysed by glycine hydroxymethyltransferase: IXK98_01890, IXK98_20425, IXK98_24755.
Step 2: 5,10-Methylenetetrahydrofolate <=> 5,10-Methenyltetrahydrofolate. 5,10-Methylenetetrahydrofolate + NADP+ <=> 5,10-Methenyltetrahydrofolate + NADPH (R01220, EC 1.5.1.5). Catalysed by methylenetetrahydrofolate dehydrogenase (NADP+) / methenyltetrahydrofolate cyclohydrolase: folD (IXK98_19355).
Step 3: 5,10-Methenyltetrahydrofolate <=> 10-Formyltetrahydrofolate. 5,10-Methenyltetrahydrofolate + H2O <=> 10-Formyltetrahydrofolate + H+ (R01655, EC 3.5.4.9). Catalysed by methylenetetrahydrofolate dehydrogenase (NADP+) / methenyltetrahydrofolate cyclohydrolase: folD.
Step 4: 10-Formyltetrahydrofolate <=> Tetrahydrofolate. Tetrahydrofolate + Formate + ATP <=> ADP + Orthophosphate + 10-Formyltetrahydrofolate (R00943, EC 6.3.4.3). Catalysed by formate--tetrahydrofolate ligase: IXK98_06740.

Betaine biosynthesis, choline => betaine (module M00555, complete in this genome):
Step 1: Choline => Betaine aldehyde. Choline + Acceptor <=> Betaine aldehyde + Reduced acceptor (R01025, EC 1.1.99.1). Catalysed by choline dehydrogenase: betA (IXK98_00750).
Step 2: Betaine aldehyde => Betaine. Betaine aldehyde + NAD+ + H2O <=> Betaine + NADH + 2 H+ (R02565, EC 1.2.1.8). Catalysed by betaine-aldehyde dehydrogenase: betB (IXK98_00755). Alternatively: Betaine aldehyde + NADP+ + H2O <=> Betaine + NADPH + 2 H+ (R02566, EC 1.2.1.8). Catalysed by betaine-aldehyde dehydrogenase: betB.

Further reactions:
L-Methionine => S-Adenosyl-L-methionine. Orthophosphate + Diphosphate + S-Adenosyl-L-methionine <=> ATP + L-Methionine + H2O (R00177, EC 2.5.1.6). Catalysed by S-adenosylmethionine synthetase: metK (IXK98_10460).
5-Methyltetrahydrofolate <=> Tetrahydrofolate. 5-Methyltetrahydrofolate + L-Homocysteine <=> Tetrahydrofolate + L-Methionine (R00946, EC 2.1.1.13). Catalysed by 5-methyltetrahydrofolate--homocysteine methyltransferase: metH (IXK98_10150).
Tetrahydrofolate <=> 5,10-Methylenetetrahydrofolate. [Protein]-S8-aminomethyldihydrolipoyllysine + Tetrahydrofolate <=> Dihydrolipoylprotein + 5,10-Methylenetetrahydrofolate + Ammonia (R04125, EC 2.1.2.10). Catalysed by glycine cleavage system T protein (aminomethyltransferase): gcvT (IXK98_01880).
5,10-Methylenetetrahydrofolate <=> Dihydrofolate. dUMP + 5,10-Methylenetetrahydrofolate <=> Dihydrofolate + dTMP (R02101, EC 2.1.1.45). Catalysed by thymidylate synthase: IXK98_11265.
Dihydrofolate <=> Tetrahydrofolate. Tetrahydrofolate + NAD+ <=> Dihydrofolate + NADH + H+ (R00936, EC 1.5.1.3). Catalysed by dihydrofolate reductase: folA (IXK98_10600).
Dihydrofolate <=> Tetrahydrofolate. Tetrahydrofolate + NADP+ <=> Dihydrofolate + NADPH + H+ (R00939, EC 1.5.1.3). Catalysed by dihydrofolate reductase: folA.
5,10-Methylenetetrahydrofolate => 5-Methyltetrahydrofolate. 5-Methyltetrahydrofolate + NAD+ <=> 5,10-Methylenetetrahydrofolate + NADH + H+ (R07168, EC 1.5.1.54). Catalysed by methylenetetrahydrofolate reductase (NADH): metF (IXK98_23070).
5,10-Methenyltetrahydrofolate => Folinic acid. Folinic acid <=> 5,10-Methenyltetrahydrofolate + H2O (R02300, EC 2.1.2.10). Catalysed by glycine cleavage system T protein (aminomethyltransferase): gcvT.
Folinic acid => 5,10-Methenyltetrahydrofolate. ATP + Folinic acid + H+ <=> ADP + Orthophosphate + 5,10-Methenyltetrahydrofolate (R02301, EC 6.3.3.2). Catalysed by 5-formyltetrahydrofolate cyclo-ligase: IXK98_21655.
5,10-Methenyltetrahydrofolate => Tetrahydrofolate. 5'-Phosphoribosylglycinamide + 5,10-Methenyltetrahydrofolate + H2O <=> 5'-Phosphoribosyl-N-formylglycinamide + Tetrahydrofolate (R04326, EC 2.1.2.2). Catalysed by phosphoribosylglycinamide formyltransferase 1: purN (IXK98_12450).
10-Formyltetrahydrofolate => Tetrahydrofolate. 10-Formyltetrahydrofolate + H2O <=> Formate + Tetrahydrofolate (R00944, EC 3.5.1.10). Catalysed by formyltetrahydrofolate deformylase: purU (IXK98_19090).
10-Formyltetrahydrofolate <=> Tetrahydrofolate. 10-Formyltetrahydrofolate + 5'-Phosphoribosylglycinamide <=> Tetrahydrofolate + 5'-Phosphoribosyl-N-formylglycinamide (R04325, EC 2.1.2.2). Catalysed by phosphoribosylglycinamide formyltransferase 1: purN.
10-Formyltetrahydrofolate <=> Tetrahydrofolate. 10-Formyltetrahydrofolate + 1-(5'-Phosphoribosyl)-5-amino-4-imidazolecarboxamide <=> Tetrahydrofolate + 1-(5'-Phosphoribosyl)-5-formamido-4-imidazolecarboxamide (R04560, EC 2.1.2.3). Catalysed by phosphoribosylaminoimidazolecarboxamide formyltransferase / IMP cyclohydrolase: purH (IXK98_09575).
Folate => Tetrahydrofolate. Tetrahydrofolate + 2 NAD+ <=> Folate + 2 NADH + 2 H+ (R00937, EC 1.5.1.3). Catalysed by dihydrofolate reductase: folA.
Folate => Tetrahydrofolate. Tetrahydrofolate + 2 NADP+ <=> Folate + 2 NADPH + 2 H+ (R00940, EC 1.5.1.3). Catalysed by dihydrofolate reductase: folA.
Folate <=> Dihydrofolate. Dihydrofolate + NAD+ <=> Folate + NADH + H+ (R02235, EC 1.5.1.3). Catalysed by dihydrofolate reductase: folA.
Folate <=> Dihydrofolate. Dihydrofolate + NADP+ <=> Folate + NADPH + H+ (R02236, EC 1.5.1.3). Catalysed by dihydrofolate reductase: folA.

Other genes on the map:
gcvH (IXK98_01895): glycine cleavage system protein GcvH [K02437]
gcvP (IXK98_01900): aminomethyl-transferring glycine dehydrogenase [K00281; EC 1.4.4.2]
lpdA (IXK98_10915): dihydrolipoyl dehydrogenase [K00382; EC 1.8.1.4]

Compounds on the reference map, across all species:
ATP; S-Adenosyl-L-methionine; S-Adenosyl-L-homocysteine; Glycine; L-Serine; L-Methionine; L-Cysteine; Tetrahydrofolate; Choline; 5,10-Methylenetetrahydrofolate; L-Homocysteine; Adenosine; Sarcosine; 10-Formyltetrahydrofolate; dTMP; dUMP; Dihydrofolate; 5-Methyltetrahydrofolate; 5,10-Methenyltetrahydrofolate; Folate; Betaine aldehyde; 5-Formiminotetrahydrofolate; Betaine; N,N-Dimethylglycine; L-Cystathionine; Folinic acid

Modules complete in this genome:
C1-unit interconversion, prokaryotes (M00140)
Betaine biosynthesis, choline => betaine (M00555)
Glycine cleavage system (M00621)

Related pathways:
Glycine, serine and threonine metabolism; Cysteine and methionine metabolism; Folate biosynthesis
